Protein homeostasis > proteolysis > aspartic-type peptidase activities > A1-class protease (Pepsin)
Marchantia polymorpha, MapMan bin assignment (MapMan store resource 538)

Identifier: 19.4.3.1
Parent bin: Protein homeostasis > proteolysis > aspartic-type peptidase activities

Genes assigned to this bin (44):
mapoly0022s0075, mapoly0060s0098, mapoly0108s0063, mapoly0097s0046, mapoly0177s0021, mapoly0090s0082, mapoly2280s0001, mapoly0271s0001, mapoly0084s0066, mapoly0014s0171, mapoly0169s0021, mapoly0022s0070, mapoly0294s0002, mapoly0316s0004, mapoly0185s0030, mapoly0185s0031, mapoly0082s0091, mapoly0022s0071, mapoly0040s0125, mapoly0143s0039, mapoly0022s0178, mapoly0025s0006, mapoly0159s0023, mapoly0003s0250, mapoly0060s0097,
mapoly0050s0081, mapoly0185s0023, mapoly0022s0073, mapoly0140s0036, mapoly0022s0024, mapoly0316s0001, mapoly0005s0101, mapoly0007s0285, mapoly0143s0038, mapoly0024s0057, mapoly0086s0011, mapoly2048s0001, mapoly0185s0032, mapoly0100s0045, mapoly0252s0003, mapoly0185s0028, mapoly0140s0037, mapoly0022s0078, mapoly0084s0065
